Lipoprotein biosynthesis (diacylglyceryl transfer) in Microvirga guangxiensis

Class: Protein modification. Proteins placed by automatic annotation (unreviewed entries).

Member: phosphatidylglycerol--prolipoprotein diacylglyceryl transferase (EC 2.5.1.145). Genes: lgt (SAMN02927923_04033, A0A1G5LAC1)
  L-cysteinyl-[prolipoprotein] + a 1,2-diacyl-sn-glycero-3-phospho-(1'-sn-glycerol) = an S-1,2-diacyl-sn-glyceryl-L-cysteinyl-[prolipoprotein] + sn-glycerol 1-phosphate + H(+) [RHEA:56712]
